Organism: Granulosicoccus antarcticus IMCC3135. Proteins placed by automatic annotation (unreviewed entries).

Sub-pathway: acetoacetate from (S)-3-hydroxy-3-methylglutaryl-CoA
Step 1 of 1: hydroxymethylglutaryl-CoA lyase (EC 4.1.3.4). Genes: liuE (IMCC3135_26990, A0A2Z2NW26)
  (3S)-3-hydroxy-3-methylglutaryl-CoA = acetoacetate + acetyl-CoA [RHEA:24404]

Pathway: (S)-3-hydroxy-3-methylglutaryl-CoA degradation (metabolic intermediate metabolism) in Granulosicoccus antarcticus IMCC3135.
